Creatine biosynthesis in Spizaetus tyrannus

Class: Amine and polyamine biosynthesis. Proteins placed by automatic annotation (unreviewed entries).

Sub-pathway: creatine from L-arginine and glycine
Step 1 of 2: glycine amidinotransferase (EC 2.1.4.1). Genes: Gatm (SPITYR_R12484, A0A7L0BYY5)
  L-arginine + glycine = guanidinoacetate + L-ornithine [RHEA:13201]
